Methyl-coenzyme M reduction in Methanofollis tationis

Class: One-carbon metabolism. Proteins placed by automatic annotation (unreviewed entries).

Sub-pathway: methane from methyl-coenzyme M
Step 1 of 1: coenzyme-B sulfoethylthiotransferase (EC 2.8.4.1). Genes: mcrA (HWN36_04540, A0A7K4HMU0), mcrB (HWN36_04520, A0A7K4HNG6), mcrG (HWN36_04535, A0A7K4HNW6), mcrB (HWN36_10495, A0A7K4HR18), mcrG (HWN36_10505, A0A7K4HRP9), mcrA (HWN36_10510, A0A7K4HS87)
  coenzyme B + methyl-coenzyme M = coenzyme M-coenzyme B heterodisulfide + methane [RHEA:12532]
